Target: Kif7
Organism: Mus musculus (translated from human by orthology)
Evidence: text mining, prediction, high-throughput screens or automatic expansion of pathway diagrams; not curated as such by hand
Identifier: E9QMU1

Text-mined or predicted regulation:
1. Transcription factors without a cited paper, each regulates transcription of Kif7: Ctcf, Egr1, Stat1, Tfap2c [PAZAR, DoRothEA confidence D]; E2f6 [ReMap, DoRothEA confidence D]